Riboflavin/FAD biosynthesis in Sebaldella termitidis ATCC 33386

Genome GCF_000024405.1 (Fusobacteriota); 8 of 12 orthologous groups present.

- ribA, GTP cyclohydrolase II (COG0807; EC 3.5.4.25): STERM_RS13680 (WP_012862217.1, 400 aa)
- ArfB, 2-amino-5-formylamino-6-ribosylaminopyrimidin-4-one 5'-monophosphate deformylase (COG1402; EC 3.5.1.102): STERM_RS12235 (WP_012861934.1, 243 aa), STERM_RS15745 (WP_012862615.1, 244 aa)
- RibD1, Diaminohydroxyphosphoribosylaminopyrimidine deaminase (COG0117; EC 3.5.4.26): STERM_RS13690 (WP_012862219.1, 363 aa)
- RibD2, 5-amino-6-(5-phosphoribosylamino)uracil reductase (COG1985; EC 1.1.1.193): STERM_RS13690 (WP_012862219.1, 363 aa)
- RibB, 3,4-dihydroxy-2-butanone 4-phosphate synthase (COG0108; EC 4.1.99.12): STERM_RS13680 (WP_012862217.1, 400 aa)
- RibE, 6,7-dimethyl-8-ribityllumazine synthase (COG0054; EC 2.5.1.78): STERM_RS13695 (WP_012862220.1, 155 aa)
- RibC, Riboflavin synthase (COG0307; EC 2.5.1.9): STERM_RS13685 (WP_012862218.1, 211 aa)
- RibF1, FAD synthase (COG0196; EC 2.7.7.2): STERM_RS10765 (WP_012861637.1, 314 aa)
Not found in this genome: gch3 (COG2429), RibCA (COG1731), RifK (COG1339), RibL (COG0615)
